A KEGG organism pathway
Organism: Petaurus breviceps papuanus (sugar glider) (Eukaryotes > Animals > Mammals > other Metatheria)
Genes are placed on KEGG's reference pathway by orthology. The organism may not use every step.

[Interactions and regulation (reference wiring, genes placed by orthology)]
Key: -> activation, -| inhibition, => induced expression, =| repressed expression, --- binding, -+- dissociation, ..> indirect effect, -/- lost interaction, ... state change.
CRH -> CRHR1
CRHR1 -> GNAS
GNAS -> ADCY1 group (ADCY1, ADCY2, ADCY3, ADCY4, ADCY5, ADCY7, ADCY8, ADCY9)
ADCY1 group -> 3',5'-Cyclic AMP
3',5'-Cyclic AMP -> PRKACA/PRKACB
PRKACA/PRKACB -> CACNA1C group (CACNA1C, CACNA1D, CACNA1F, CACNA1S)
PRKACA/PRKACB -> RAP1A/RAP1B; CREB1 group (CREB1, ATF2, ATF4, CREB3L4, CREB3L3, CREB3L2, CREB3, CREB3L1, CREB5, ATF6B) (phosphorylation)
RAP1A/RAP1B -> BRAF
BRAF -> MAP2K1/MAP2K2 (phosphorylation)
MAP2K1/MAP2K2 -> MAPK3/MAPK1 (phosphorylation)
MAPK3/MAPK1 -> NR4A1 (phosphorylation)
NR4A1 => POMC
CREB1 group => POMC
the complex of MEN1 + ASH2L group (ASH2L, RBBP5, WDR5, KMT2A, KMT2D, 138155840 [WDR5]) => 138160779 [CDKN2B]; CDKN1B
138160779 [CDKN2B] -| the complex of CCND1 + CDK4/CDK6
the complex of CCND1 + CDK4/CDK6 phosphorylates RB1
RB1 -/- E2F1/E2F2/E2F3
CDKN1B -| the complex of CDK2 + CCNE1/CCNE2
the complex of CDK2 + CCNE1/CCNE2 phosphorylates RB1
RASD1 -/- GNAI3 group (GNAI3, GNAI2, 138175881 [GNAI], 138176031 [GNAI])
GNAI3 group -| ADCY1 group
Calcium cation -> CAMK2G group (CAMK2G, CAMK2B, CAMK2D, CAMK2A)
CAMK2G group -> RAP1A/RAP1B
2,3,7,8-Tetrachlorodibenzodioxin --- the complex of AHR/138173216 [AHR] + AIP/AIPL1
the complex of AHR/138173216 [AHR] + ARNT => CDKN1B
CDKN1A -| the complex of CDK2 + CCNE1/CCNE2
USP8 -> EGFR
EGFR -> MAPK3/MAPK1 (indirect effect)
POMC -> the complex of MRAP + MC2R
AGT -> AGTR1
AGTR1 -> GNA11/138175163 [GNAQ]
GNA11/138175163 [GNAQ] -> PLCB4 group (PLCB4, PLCB1, PLCB3, PLCB2, 138164108 [PLCB])
PLCB4 group -> D-myo-Inositol 1,4,5-trisphosphate
D-myo-Inositol 1,4,5-trisphosphate -> ITPR1/ITPR3/138175799 [ITPR2]
MC2R -> GNAS
PRKACA/PRKACB -| KCNK2
PRKACA/PRKACB -> NR5A1; NR4A1; SP1; PBX1; CREB1 group
NR5A1 => CYP11B2; CYP17A1; STAR; NCEH1
CREB1 group => STAR; CYP11B2; CYP17A1; NCEH1
PBX1 => CYP11B2; CYP17A1; STAR; NCEH1
SP1 => CYP11B2; CYP17A1; STAR; NCEH1
NR4A1 => CYP11B2; CYP17A1; STAR; NCEH1
Calcium cation -| KCNK2
WNT2B group (WNT2B, WNT2, WNT3, WNT3A, WNT4, WNT5A, WNT5B, WNT6, WNT7A, WNT7B, WNT9B, WNT9A, WNT10B, WNT10A, WNT11, WNT16, WNT1) -> FZD7 group (FZD7, FZD1, FZD3, FZD4, FZD5, FZD8, FZD6)
FZD7 group -> DVL2/DVL1/DVL3
DVL2/DVL1/DVL3 -| GSK3B
GSK3B -| the complex of APC/APC2 + AXIN1/AXIN2 + CTNNB1 (phosphorylation)
the complex of APC/APC2 + AXIN1/AXIN2 + CTNNB1 -> TCF7 group (TCF7, TCF7L1, TCF7L2, LEF1)

[Genes]
138162150: 3beta-hydroxy-Delta5-steroid dehydrogenase / steroid Delta-isomerase [K00070; EC 1.1.1.145, 5.3.3.1]
WNT2B (138162860): wingless-type MMTV integration site family, member 2 [K00182]
WNT2 (138176294): wingless-type MMTV integration site family, member 2 [K00182]
WNT3 (138152433): proto-oncogene Wnt-3 [K00312]
WNT3A (138166912): protein Wnt-3a [K00312]
WNT4 (138154391): wingless-type MMTV integration site family, member 4 [K00408]
WNT5A (138158238): wingless-type MMTV integration site family, member 5 [K00444]
WNT5B (138165922): wingless-type MMTV integration site family, member 5 [K00444]
WNT6 (138174297): wingless-type MMTV integration site family, member 6 [K00445]
CYP11B2 (138155881): steroid 11beta-monooxygenase [K00497; EC 1.14.15.4]
CYP11A1 (138148509): cholesterol monooxygenase (side-chain-cleaving) [K00498; EC 1.14.15.6]
CYP17A1 (138169419): steroid 17alpha-monooxygenase / 17alpha-hydroxyprogesterone deacetylase [K00512; EC 1.14.14.19, 1.14.14.32]
CYP21A2 (138150007): steroid 21-monooxygenase [K00513; EC 1.14.14.16]
WNT7A (138157961): wingless-type MMTV integration site family, member 7 [K00572]
WNT7B (138169734): wingless-type MMTV integration site family, member 7 [K00572]
WNT9B (138152758): wingless-type MMTV integration site family, member 9 [K01064]
WNT9A (138167158): wingless-type MMTV integration site family, member 9 [K01064]
WNT10B (138164685): wingless-type MMTV integration site family, member 10 [K01357]
WNT10A (138174298): wingless-type MMTV integration site family, member 10 [K01357]
WNT11 (138148284): wingless-type MMTV integration site family, member 11 [K01384]
WNT16 (138160538): wingless-type MMTV integration site family, member 16 [K01558]
FH (138143248): fumarate hydratase, class II [K01679; EC 4.2.1.2]
APC (138161023): adenomatosis polyposis coli protein [K02085]
APC2 (138172295): adenomatosis polyposis coli protein [K02085]
CDK4 (138155249): (RefSeq) cyclin-dependent kinase 4 isoform X1 [K02089; EC 2.7.11.22]
CDK6 (138159864): (RefSeq) cyclin-dependent kinase 6 [K02091; EC 2.7.11.22]
CTNNB1 (138161591): catenin beta 1 [K02105]
AXIN1 (138176878): axin 1 [K02157]
CDK2 (138154331): (RefSeq) cyclin-dependent kinase 2 isoform X1 [K02206; EC 2.7.11.22]
FZD3 (138152188): frizzled 3 [K02329]
DVL2 (138142161): segment polarity protein dishevelled [K02353]
DVL1 (138153986): segment polarity protein dishevelled [K02353]
DVL3 (138162287): segment polarity protein dishevelled [K02353]
FZD4 (138148344): frizzled 4 [K02354]
FZD5 (138151689): frizzled 5/8 [K02375]
FZD8 (138160013): frizzled 5/8 [K02375]
FZD6 (138155711): frizzled 6 [K02376]
FZD7 (138146693): frizzled 1/7 [K02432]
FZD1 (138159883): frizzled 1/7 [K02432]
TCF7 (138164215): transcription factor 7 [K02620]
GSK3B (138147461): (RefSeq) glycogen synthase kinase-3 beta isoform X1 [K03083; EC 2.7.11.26]
WNT1 (138164686): wingless-type MMTV integration site family, member 1 [K03209]
AGTR1 (138174404): angiotensin II receptor type 1 [K04166]
MC2R (138170014): melanocortin 2 receptor [K04200]
PRKACA (138157385): (RefSeq) cAMP-dependent protein kinase catalytic subunit alpha isoform X1 [K04345; EC 2.7.11.11]
PRKACB (138166178): (RefSeq) cAMP-dependent protein kinase catalytic subunit beta isoform X1 [K04345; EC 2.7.11.11]
RAP1A (138162251): Ras-related protein Rap-1A [K04353]
EGFR (138157940): (RefSeq) epidermal growth factor receptor [K04361; EC 2.7.10.1]
BRAF (138160673): (RefSeq) serine\/threonine-protein kinase B-raf isoform X1 [K04365; EC 2.7.11.1]
MAP2K1 (138169106): (RefSeq) dual specificity mitogen-activated protein kinase kinase 1 isoform X1 [K04368; EC 2.7.12.2]
MAP2K2 (138160244): (RefSeq) dual specificity mitogen-activated protein kinase kinase 2 isoform X1 [K04369; EC 2.7.12.2]
MAPK3 (138142603): (RefSeq) mitogen-activated protein kinase 3 isoform X1 [K04371; EC 2.7.11.24]
MAPK1 (138171419): (RefSeq) mitogen-activated protein kinase 1 [K04371; EC 2.7.11.24]
ATF4 (138173010): cyclic AMP-dependent transcription factor ATF-4 [K04374]
AXIN2 (138152608): axin 2 [K04385]
ATF2 (138146516): cyclic AMP-dependent transcription factor ATF-2 [K04450]
NR4A1 (138164614): nuclear receptor subfamily 4 group A member 1 [K04465]
TCF7L1 (138144487): transcription factor 7-like 1 [K04490]
TCF7L2 (138169488): transcription factor 7-like 2 [K04491]
LEF1 (138166424): lymphoid enhancer-binding factor 1 [K04492]
CCND1 (138144947): G1/S-specific cyclin-D1 [K04503]
CAMK2G (138146407): (RefSeq) calcium\/calmodulin-dependent protein kinase type II subunit gamma isoform X1 [K04515; EC 2.7.11.17]
CAMK2B (138148979): (RefSeq) calcium\/calmodulin-dependent protein kinase type II subunit beta [K04515; EC 2.7.11.17]
CAMK2D (138166947): (RefSeq) calcium\/calmodulin-dependent protein kinase type II subunit delta isoform X1 [K04515; EC 2.7.11.17]
CAMK2A (138172775): (RefSeq) calcium\/calmodulin-dependent protein kinase type II subunit alpha isoform X1 [K04515; EC 2.7.11.17]
CRHR1 (138152761): corticotropin releasing hormone receptor 1 [K04578]
GNAI3 (138162902): guanine nucleotide-binding protein G(i) subunit alpha [K04630]
GNAI2 (138167068): guanine nucleotide-binding protein G(i) subunit alpha [K04630]
138175881: guanine nucleotide-binding protein G(i) subunit alpha [K04630]
138176031: guanine nucleotide-binding protein G(i) subunit alpha [K04630]
GNAS (138149458): guanine nucleotide-binding protein G(s) subunit alpha [K04632]
138175163: guanine nucleotide-binding protein G(q) subunit alpha [K04634]
GNA11 (138174016): guanine nucleotide-binding protein subunit alpha-11 [K04635]
SP1 (138171648): transcription factor Sp1 [K04684]
138160779: cyclin-dependent kinase inhibitor 2B [K04685]
CACNA1C (138165915): voltage-dependent calcium channel L type alpha-1C [K04850]
CACNA1D (138158247): voltage-dependent calcium channel L type alpha-1D [K04851]
CACNA1F (138157433): voltage-dependent calcium channel L type alpha-1F [K04853]
CACNA1G (138145884): voltage-dependent calcium channel T type alpha-1G [K04854]
CACNA1H (138177547): voltage-dependent calcium channel T type alpha-1H [K04855]
CACNA1I (138173013): voltage-dependent calcium channel T type alpha-1I [K04856]
CACNA1S (138151065): voltage-dependent calcium channel L type alpha-1S [K04857]
KCNA4 (138163796): potassium voltage-gated channel Shaker-related subfamily A member 4 [K04877]
KCNK2 (138144652): potassium channel subfamily K member 2 [K04913]
KCNK3 (138149115): potassium channel subfamily K member 3 [K04914]
ITPR1 (138158103): inositol 1,4,5-triphosphate receptor type 1 [K04958]
138175799: inositol 1,4,5-trisphosphate-gated calcium channel ITPR2 isoform X1 [K04959]
ITPR3 (138150079): inositol 1,4,5-triphosphate receptor type 3 [K04960]
POMC (138149251): proopiomelanocortin [K05228]
CRH (138170602): corticotropin-releasing hormone [K05256]
PLCB4 (138144117): phosphatidylinositol phospholipase C, beta [K05858; EC 3.1.4.11]
PLCB1 (138144134): phosphatidylinositol phospholipase C, beta [K05858; EC 3.1.4.11]
PLCB3 (138144804): phosphatidylinositol phospholipase C, beta [K05858; EC 3.1.4.11]
138164108: phosphatidylinositol phospholipase C, beta [K05858; EC 3.1.4.11]
PLCB2 (138175384): phosphatidylinositol phospholipase C, beta [K05858; EC 3.1.4.11]
CREB1 (138151693): cyclic AMP-responsive element-binding protein 1 [K05870]
RB1 (138142585): retinoblastoma-associated protein [K06618]
E2F3 (138164580): transcription factor E2F3 [K06620]
CDKN1B (138171949): cyclin-dependent kinase inhibitor 1B [K06624]
CDKN1A (138150135): cyclin-dependent kinase inhibitor 1A [K06625]
CCNE1 (138157104): G1/S-specific cyclin-E1 [K06626]
CCNE2 (138160099): G1/S-specific cyclin-E1 [K06626]
RAP1B (138155820): Ras-related protein Rap-1B [K07836]
RASD1 (138161100): RAS, dexamethasone-induced Ras-related protein 1 [K07843]
ADCY1 (138166976): adenylate cyclase 1 [K08041; EC 4.6.1.1]
ADCY2 (138152866): adenylate cyclase 2 [K08042; EC 4.6.1.1]
ADCY3 (138149093): adenylate cyclase 3 [K08043; EC 4.6.1.1]
ADCY4 (138168944): adenylate cyclase 4 [K08044; EC 4.6.1.1]
ADCY5 (138143711): adenylate cyclase 5 [K08045; EC 4.6.1.1]
ADCY7 (138157069): adenylate cyclase 7 [K08047; EC 4.6.1.1]
ADCY8 (138156031): adenylate cyclase 8 [K08048; EC 4.6.1.1]
ADCY9 (138175939): adenylate cyclase 9 [K08049; EC 4.6.1.1]
NR5A1 (138157312): steroidogenic factor 1 [K08560]
CREB5 (138161749): cyclic AMP-responsive element-binding protein 5 [K09047]
CREB3L4 (138153782): cyclic AMP-responsive element-binding protein 3 [K09048]
CREB3L3 (138160152): cyclic AMP-responsive element-binding protein 3 [K09048]
CREB3L2 (138160382): cyclic AMP-responsive element-binding protein 3 [K09048]
CREB3 (138162024): cyclic AMP-responsive element-binding protein 3 [K09048]
CREB3L1 (138163876): cyclic AMP-responsive element-binding protein 3 [K09048]
ATF6B (138150008): cyclic AMP-dependent transcription factor ATF-6 beta [K09049]
AHR (138165992): aryl hydrocarbon receptor [K09093]
138173216: aryl hydrocarbon receptor [K09093]
ARNT (138162688): aryl hydrocarbon receptor nuclear translocator [K09097]
KMT2A (138145060): [histone H3]-lysine4 N-trimethyltransferase MLL1 [K09186; EC 2.1.1.354]
KMT2D (138164682): histone-lysine N-methyltransferase 2D [K09187; EC 2.1.1.354]
PBX1 (138166211): pre-B-cell leukemia transcription factor 1 [K09355]
E2F2 (138154613): transcription factor E2F2 [K09389]
AGT (138143655): angiotensinogen [K09821]
USP8 (138168984): ubiquitin carboxyl-terminal hydrolase 8 [K11839; EC 3.4.19.12]
LDLR (138157456): low-density lipoprotein receptor [K12473]
NCEH1 (138157781): neutral cholesterol ester hydrolase 1 [K14349; EC 3.1.1.-]
RBBP5 (138151154): COMPASS component SWD1 [K14961]
WDR5 (138147062): COMPASS component SWD3 [K14963]
138155840: COMPASS component SWD3 [K14963]
ASH2L (138152122): Set1/Ash2 histone methyltransferase complex subunit ASH2 [K14964]
MEN1 (138144832): menin [K14970]
138156430: calcium release-activated calcium channel protein 1 [K16056]
STAR (138152123): steroidogenic acute regulatory protein, mitochondrial [K16931]
E2F1 (138153570): transcription factor E2F1 [K17454]
AIP (138144923): AH receptor-interacting protein [K17767]
AIPL1 (138172383): AH receptor-interacting protein [K17767]
PDE8B (138167422): high affinity cAMP-specific and IBMX-insensitive 3',5'-cyclic phosphodiesterase 8 [K18437; EC 3.1.4.53]
PDE8A (138169348): high affinity cAMP-specific and IBMX-insensitive 3',5'-cyclic phosphodiesterase 8 [K18437; EC 3.1.4.53]
MRAP (138151436): melanocortin-2 receptor accessory protein [K22398]
ARMC5 (138158896): armadillo repeat-containing protein 5 [K22499]

This pathway is Cushing syndrome - Petaurus breviceps papuanus (sugar glider).
KEGG pathway pbrv04934
Class: Human Diseases > Endocrine and metabolic disease

Cushing syndrome (CS) is a rare disorder resulting from prolonged exposure to excess glucocorticoids via exogenous and endogenous sources. The typical clinical features of CS are related to hypercortisolism and include accumulation of central fat, moon facies, neuromuscular weakness, osteoporosis or bone fractures, metabolic complications, and mood changes. Traditionally, endogenous CS is classified as adrenocorticotropic hormone (ACTH)-dependent (about 80%) or ACTH- independent (about 20%). Among ACTH-dependent forms, pituitary corticotroph adenoma (Cushing's disease) is most common. Most pituitary tumors are sporadic, resulting from monoclonal expansion of a single mutated cell. Recently recurrent activating somatic driver mutations in the ubiquitin-specific protease 8 gene (USP8) were identified in almost half of corticotroph adenoma. Germline mutations in MEN1 (encoding menin), AIP (encoding aryl-hydrocarbon receptor-interacting protein), PRKAR1A (encoding cAMP-dependent protein kinase type I alpha regulatory subunit) and CDKN1B (encoding cyclin-dependent kinase inhibitor 1B; also known as p27 Kip1) have been identified in familial forms of pituitary adenomas. However, the frequency of familial pituitary adenomas is less than 5% in patients with pituitary adenomas. Among ACTH-independent CS, adrenal adenoma is most common. Rare adrenal causes of CS include primary bilateral macronodular adrenal hyperplasia (BMAH) or primary pigmented nodular adrenocortical disease (PPNAD).
